Pathway: Terpenoid backbone biosynthesis - Coprothermobacter proteolyticus
KEGG pathway cpo00900
Organism: Coprothermobacter proteolyticus (Prokaryotes > Bacteria > Coprothermobacterota > Coprothermobacter)
Genes are placed on KEGG's reference pathway by orthology. The organism may not use every step.
Class: Metabolism > Metabolism of terpenoids and polyketides

## C5 isoprenoid biosynthesis, non-mevalonate pathway (module M00096, partly present)
(1) D-Glyceraldehyde 3-phosphate + Pyruvate <=> 1-Deoxy-D-xylulose 5-phosphate. Pyruvate + D-Glyceraldehyde 3-phosphate <=> 1-Deoxy-D-xylulose 5-phosphate + CO2 (R05636, EC 2.2.1.7). Catalysed by 1-deoxy-D-xylulose-5-phosphate synthase: COPRO5265_0777.
(2) 1-Deoxy-D-xylulose 5-phosphate => 2-C-Methyl-D-erythritol 4-phosphate. 2-C-Methyl-D-erythritol 4-phosphate + NADP+ <=> 1-Deoxy-D-xylulose 5-phosphate + NADPH + H+ (R05688, EC 1.1.1.267). Catalysed by 1-deoxy-D-xylulose-5-phosphate reductoisomerase: COPRO5265_0743.
(3) 2-C-Methyl-D-erythritol 4-phosphate => 4-(Cytidine 5'-diphospho)-2-C-methyl-D-erythritol. 2-C-Methyl-D-erythritol 4-phosphate + CTP <=> 4-(Cytidine 5'-diphospho)-2-C-methyl-D-erythritol + Diphosphate (R05633, EC 2.7.7.60). Catalysed by 2-C-methyl-D-erythritol 4-phosphate cytidylyltransferase / 2-C-methyl-D-erythritol 2,4-cyclodiphosphate synthase: COPRO5265_0864.
(4) 4-(Cytidine 5'-diphospho)-2-C-methyl-D-erythritol => 2-Phospho-4-(cytidine 5'-diphospho)-2-C-methyl-D-erythritol. 4-(Cytidine 5'-diphospho)-2-C-methyl-D-erythritol + ATP <=> 2-Phospho-4-(cytidine 5'-diphospho)-2-C-methyl-D-erythritol + ADP (R05634, EC 2.7.1.148). Catalysed by 4-diphosphocytidyl-2-C-methyl-D-erythritol kinase: COPRO5265_1282.
(5) 2-Phospho-4-(cytidine 5'-diphospho)-2-C-methyl-D-erythritol => 2-C-Methyl-D-erythritol 2,4-cyclodiphosphate. 2-Phospho-4-(cytidine 5'-diphospho)-2-C-methyl-D-erythritol <=> 2-C-Methyl-D-erythritol 2,4-cyclodiphosphate + CMP (R05637, EC 4.6.1.12). Catalysed by 2-C-methyl-D-erythritol 4-phosphate cytidylyltransferase / 2-C-methyl-D-erythritol 2,4-cyclodiphosphate synthase: COPRO5265_0864.
(6) 2-C-Methyl-D-erythritol 2,4-cyclodiphosphate => 1-Hydroxy-2-methyl-2-butenyl 4-diphosphate. 2-C-Methyl-D-erythritol 2,4-cyclodiphosphate + 2 Reduced ferredoxin <=> 1-Hydroxy-2-methyl-2-butenyl 4-diphosphate + H2O + 2 Oxidized ferredoxin (R08689, EC 1.17.7.1). Catalysed by (E)-4-hydroxy-3-methylbut-2-enyl-diphosphate synthase: COPRO5265_0745. Alternatively: 1-Hydroxy-2-methyl-2-butenyl 4-diphosphate + H2O + Oxidized flavodoxin <=> 2-C-Methyl-D-erythritol 2,4-cyclodiphosphate + Reduced flavodoxin (R10859, EC 1.17.7.3). Catalysed by (E)-4-hydroxy-3-methylbut-2-enyl-diphosphate synthase: COPRO5265_0745.
(7) 1-Hydroxy-2-methyl-2-butenyl 4-diphosphate => Isopentenyl diphosphate. 1-Hydroxy-2-methyl-2-butenyl 4-diphosphate + 2 Reduced ferredoxin + 2 H+ <=> Isopentenyl diphosphate + 2 Oxidized ferredoxin + H2O (R05884, EC 1.17.7.4). Catalysed by 4-hydroxy-3-methylbut-2-en-1-yl diphosphate reductase: COPRO5265_0797.
(8) Isopentenyl diphosphate <=> Dimethylallyl diphosphate. Reaction R01123. No gene is listed for this step.

## Further reactions
- Acetyl-CoA <=> Acetoacetyl-CoA. 2 Acetyl-CoA <=> CoA + Acetoacetyl-CoA (R00238, EC 2.3.1.9). Catalysed by acetyl-CoA C-acetyltransferase: COPRO5265_1386.
- 1-Hydroxy-2-methyl-2-butenyl 4-diphosphate => Dimethylallyl diphosphate. Dimethylallyl diphosphate + 2 Oxidized ferredoxin + H2O <=> 1-Hydroxy-2-methyl-2-butenyl 4-diphosphate + 2 Reduced ferredoxin + 2 H+ (R08210, EC 1.17.7.4). Catalysed by 4-hydroxy-3-methylbut-2-en-1-yl diphosphate reductase: COPRO5265_0797.
- trans,trans-Farnesyl diphosphate => di-trans,poly-cis-Undecaprenyl diphosphate. trans,trans-Farnesyl diphosphate + 8 Isopentenyl diphosphate <=> di-trans,poly-cis-Undecaprenyl diphosphate + 8 Diphosphate (R06447, EC 2.5.1.31). Catalysed by undecaprenyl diphosphate synthase: COPRO5265_1131.
